Organism: Populus trichocarpa
Source: PlantGSEA

Genes (2):
Potri.003G143700, Potri.001G087400

Gene set: KEGG_NAD+_SYNTHASE_(GLUTAMINE-HYDROLYSING)
NAD+ synthase (glutamine-hydrolysing)
